# Cellular respiration > oxidative phosphorylation > cytochrome c > CCM cytochrome c maturation system (system I) > apocytochrome-heme assembly complex > component CcmH

Organism: Davidia involucrata
Source: MapMan bin assignment (PLAZA 5.0)

Genes assigned to this bin (1):
- Dinv38013

Identifier: 2.4.4.2.3.3
Parent bin: Cellular respiration > oxidative phosphorylation > cytochrome c > CCM cytochrome c maturation system (system I) > apocytochrome-heme assembly complex
